A KEGG organism pathway
Organism: Mirounga leonina (Southern elephant seal) (Eukaryotes > Animals > Mammals > Carnivora)
The steps and any description are KEGG's general ones. This genome's genes are matched to them by orthology.

Genes:
118004927: C-C chemokine receptor type 5 [K04180]
CXCR4 (118012497): C-X-C chemokine receptor type 4 [K04189]
CD4 (118025728): T-cell surface glycoprotein CD4 isoform X1 [K06454]
118005339: CD209 antigen-like protein E isoform X1 [K06563]

This pathway is Virion - Human immunodeficiency virus - Mirounga leonina (Southern elephant seal).
KEGG pathway mlx03260
Class: Genetic Information Processing > Information processing in viruses
